L-threonine biosynthesis in Gelatoporia subvermispora B

Class: Amino-acid biosynthesis. Proteins placed by automatic annotation (unreviewed entries).

Sub-pathway: L-threonine from L-aspartate
Step 2 of 5: aspartate-semialdehyde dehydrogenase (EC 1.2.1.11). Genes: CERSUDRAFT_110935 (M2R7D2)
  L-aspartate 4-semialdehyde + phosphate + NADP(+) = 4-phospho-L-aspartate + NADPH + H(+) [RHEA:24284]
Step 3 of 5: homoserine dehydrogenase (EC 1.1.1.3). Genes: CERSUDRAFT_116165 (M2QTL0)
  L-homoserine + NADP(+) = L-aspartate 4-semialdehyde + NADPH + H(+) [RHEA:15761]
Step 4 of 5: homoserine kinase (EC 2.7.1.39). Genes: CERSUDRAFT_61591 (M2RRS7)
  L-homoserine + ATP = O-phospho-L-homoserine + ADP + H(+) [RHEA:13985]

Not placed at a step:
Other members. Genes: CERSUDRAFT_114894 (M2QIZ6)
